L-methionine biosynthesis via salvage pathway in Candidatus Brevifilum fermentans

Class: Amino-acid biosynthesis. Proteins placed by automatic annotation (unreviewed entries).

Sub-pathway: S-methyl-5-thio-alpha-D-ribose 1-phosphate from S-methyl-5'-thioadenosine (phosphorylase route)
Step 1 of 1: S-methyl-5'-thioadenosine phosphorylase (EC 2.4.2.28). Genes: mtnP (CFX1CAM_1520, A0A1Y6K4H2)
  S-methyl-5'-thioadenosine + phosphate = 5-(methylsulfanyl)-alpha-D-ribose 1-phosphate + adenine [RHEA:11852]

Sub-pathway: L-methionine from S-methyl-5-thio-alpha-D-ribose 1-phosphate
Step 1 of 6: S-methyl-5-thioribose-1-phosphate isomerase (EC 5.3.1.23). Genes: mtnA (CFX1CAM_1711, A0A1Y6K5C1)
  5-(methylsulfanyl)-alpha-D-ribose 1-phosphate = 5-(methylsulfanyl)-D-ribulose 1-phosphate [RHEA:19989]
